Taurine and hypotaurine metabolism in unclassified Clostridium (metagenomic species pangenome msp_1677)
Subsystem of Gut microbiome atlas model msp_1677, a genome-scale metabolic model of unclassified Clostridium (metagenomic species pangenome msp_1677). It holds 3 reactions.
The model file names no subsystems; reactions are grouped by the subsystem or pathway that their identifiers have in BiGG, VMH, KEGG or MetaCyc, so a group may be only a fragment of its pathway.

reaction | equation | compartment | EC | gene rule | PMID
Acetyl-CoA:orthophosphate acetyltransferase | Phosphate + Acetyl-CoA + H+ ⇌ CoA + Acetylphosphate | cytosol | 2.3.1.8 | - | -
ATP:acetate phosphotransferase | ADP + Acetylphosphate → ATP + Acetate + H+ | cytosol | 2.7.2.1, 2.7.2.15 | - | -
(5-Glutamyl)-peptide:amino-acid 5-glutamyltransferase | H+ + Taurine + (5-L-Glutamyl)-peptide ⇌ 5-Glutamyl-taurine + Peptide | cytosol | 2.3.2.2 | - | -